One subsystem of AGORA2 Lachnospiraceae nov ERR1022272, a genome-scale metabolic model of Lachnospiraceae nov ERR1022272, version 2.01: 14 reactions and 18 genes.
Reactions are grouped by the subsystem they have in other AGORA2 strains.

1. acetate kinase, EC 2.7.2.1
   Acetate + ATP ⇌ Acetyl phosphate + ADP  (cytoplasm)
   Genes: ERR1022272.contigs.RAST.CDS.1883
   MetaNetX MNXR390

2. phosphotransacetylase, EC 2.3.1.8
   Acetyl-CoA + hydrogenphosphate ⇌ Acetyl phosphate + Coenzyme A  (cytoplasm)
   Genes: ERR1022272.contigs.RAST.CDS.1882
   MetaNetX MNXR4502

3. alcohol dehydrogenase (glycerol), EC 1.1.1.1
   D-Glyceraldehyde + proton + Nicotinamide adenine dinucleotide - reduced ⇌ Glycerol + Nicotinamide adenine dinucleotide  (cytoplasm)
   Genes: ERR1022272.contigs.RAST.CDS.1257 or ERR1022272.contigs.RAST.CDS.1004
   MetaNetX MNXR68334

4. alcohol dehydrogenase (butanol), EC 1.1.1.-
   butanol + Nicotinamide adenine dinucleotide ⇌ Butanal + proton + Nicotinamide adenine dinucleotide - reduced  (cytoplasm)
   Genes: ERR1022272.contigs.RAST.CDS.1242 and unknown gene
   MetaNetX MNXR15352

5. L-Lactate dehydrogenase, irreversible
   2 Ferricytochrome c + L-lactate → 2 Ferrocytochrome C + 2 proton + Pyruvate  (cytoplasm)
   Genes: ERR1022272.contigs.RAST.CDS.1629 or ERR1022272.contigs.RAST.CDS.2381

6. pyruvate formate lyase, EC 2.3.1.54
   Coenzyme A + Pyruvate → Acetyl-CoA + Formate  (cytoplasm)
   Genes: ERR1022272.contigs.RAST.CDS.2242 or ERR1022272.contigs.RAST.CDS.2241
   MetaNetX MNXR4175

7. Acetyl-CoA:carbon-dioxide ligase (ADP-forming), EC 6.4.1.2
   Acetyl-CoA + Carboxybiotin-carboxyl-carrier protein → Holocarboxylase (biotin covalent bound to Lys residue of apoC) + Malonyl-CoA  (cytoplasm)
   Genes: (ERR1022272.contigs.RAST.CDS.924 or ERR1022272.contigs.RAST.CDS.1363) and (ERR1022272.contigs.RAST.CDS.1363 or ERR1022272.contigs.RAST.CDS.3516 or ERR1022272.contigs.RAST.CDS.924)
   MetaNetX MNXR48676

8. Pyruvate-flavodoxin oxidoreductase (EC 1.2.7.-), EC 1.2.7.1
   Acetyl-CoA + Carbon dioxide + Reduced ferredoxin ⇌ Coenzyme A + Oxidized ferredoxin + proton + Pyruvate  (cytoplasm)
   Genes: ERR1022272.contigs.RAST.CDS.2538
   MetaNetX MNXR84837

9. L-Lactate dehydrogenase (ubiquinone), EC 1.1.2.3
   L-lactate + Ubiquinone-8 → Pyruvate + Ubiquinol-8  (cytoplasm)
   Genes: ERR1022272.contigs.RAST.CDS.1629 or ERR1022272.contigs.RAST.CDS.2381
   MetaNetX MNXR55668

10. L-Lactate dehydrogenase (menaquinone), EC 1.1.2.3
   L-lactate + Menaquinone 8 → Menaquinol 8 + Pyruvate  (cytoplasm)
   Genes: ERR1022272.contigs.RAST.CDS.2381 or ERR1022272.contigs.RAST.CDS.1629
   MetaNetX MNXR69304

11. Malic Enzyme (NADP), EC 1.1.1.40
   L-malate + Nicotinamide adenine dinucleotide phosphate → Carbon dioxide + Nicotinamide adenine dinucleotide phosphate - reduced + Pyruvate  (cytoplasm)
   Genes: ERR1022272.contigs.RAST.CDS.3273
   Rhea 18256; KEGG R00216; MetaNetX MNXR101443

12. Methylglyoxal Synthase, EC 4.2.3.3
   Dihydroxyacetone phosphate → methylglyoxal + hydrogenphosphate  (cytoplasm)
   Genes: ERR1022272.contigs.RAST.CDS.2959 or ERR1022272.contigs.RAST.CDS.1795
   Rhea 17940; KEGG R01016; MetaNetX MNXR101551

13. Lactoylglutathione Lyase, EC 4.4.1.5
   Reduced glutathione + methylglyoxal → (R)-S-lactoylglutathionate(1-)  (cytoplasm)
   Genes: ERR1022272.contigs.RAST.CDS.1579
   Rhea 19072; KEGG R02530; MetaNetX MNXR100355

14. Hydroxyacylglutathione Hydrolase, EC 3.1.2.6
   Water + (R)-S-lactoylglutathionate(1-) → Reduced glutathione + proton + D-lactate  (cytoplasm)
   Genes: ERR1022272.contigs.RAST.CDS.311
   Rhea 25248; KEGG R01736; MetaNetX MNXR100353

Genes: ERR1022272.contigs.RAST.CDS.924, ERR1022272.contigs.RAST.CDS.1363, ERR1022272.contigs.RAST.CDS.3516, ERR1022272.contigs.RAST.CDS.1883, ERR1022272.contigs.RAST.CDS.1257, ERR1022272.contigs.RAST.CDS.1004, ERR1022272.contigs.RAST.CDS.1242, ERR1022272.contigs.RAST.CDS.311, ERR1022272.contigs.RAST.CDS.1579, ERR1022272.contigs.RAST.CDS.1629, ERR1022272.contigs.RAST.CDS.2381, ERR1022272.contigs.RAST.CDS.3273, ERR1022272.contigs.RAST.CDS.2959, ERR1022272.contigs.RAST.CDS.1795, ERR1022272.contigs.RAST.CDS.2242, ERR1022272.contigs.RAST.CDS.2241, ERR1022272.contigs.RAST.CDS.2538, ERR1022272.contigs.RAST.CDS.1882

Subsystem: Pyruvate metabolism